Biosynthesis of ansamycins in Thielavia heterothallica (strain ATCC 42464 / BCRC 31852 / DSM 1799)
Subsystem of Path2Models BMID000000142733, a genome-scale metabolic model of Thielavia heterothallica (strain ATCC 42464 / BCRC 31852 / DSM 1799). It holds 1 reaction and 1 gene.
The model assigns no subsystems; reactions are grouped by the KEGG pathway of their KEGG reaction, so a group may be only a fragment of its pathway. Arrows are two-way because the pipeline did not curate directions.

1. sedoheptulose-7-phosphate:D-glyceraldehyde-3-phosphate glycolaldehydetransferase, EC 2.2.1.-, 2.2.1.1
   sedoheptulose 7-phosphate(2-) + 1-deoxy-1-imino-D-erythrose 4-phosphate <-> 3-amino-3-deoxy-D-fructose 6-phosphate + D-ribose 5-phosphate  (intracellular)
   Genes: MYCTH_2300643